# Nutrient uptake > sulfur assimilation

Organism: Quercus lobata
Source: MapMan bin assignment (PLAZA 5.0)

Nutrient uptake > sulfur assimilation > sulfate assimilation (11):
APK, APS2, LOC115957421, LOC115975268, LOC115975339, LOC115989634, LOC115994515, QL02p011178, QL05p072914, QL06p000744, QL07p018306

Nutrient uptake > sulfur assimilation > sulfite detoxification (2):
- SOX (sulfite oxidase)
- QL03p053648

Identifier: 25.2
Parent bin: Nutrient uptake
Child terms with annotated genes: Nutrient uptake > sulfur assimilation > sulfate assimilation (11); Nutrient uptake > sulfur assimilation > sulfite detoxification (2)
